Adenosylcobalamin biosynthesis in Acetomicrobium hydrogeniformans ATCC BAA-1850

Class: Cofactor biosynthesis. Proteins placed by automatic annotation (unreviewed entries).

Sub-pathway: adenosylcobalamin from cob(II)yrinate a,c-diamide
Step 2 of 7: corrinoid adenosyltransferase (EC 2.5.1.17). Genes: HMPREF1705_04089 (A0A0T5X8X7)
  2 cob(II)alamin + reduced [electron-transfer flavoprotein] + 2 ATP = 2 adenosylcob(III)alamin + 2 triphosphate + oxidized [electron-transfer flavoprotein] + 3 H(+) [RHEA:28671]
  2 cob(II)yrinate a,c diamide + reduced [electron-transfer flavoprotein] + 2 ATP = 2 adenosylcob(III)yrinate a,c-diamide + 2 triphosphate + oxidized [electron-transfer flavoprotein] + 3 H(+) [RHEA:11528]
Step 5 of 7: adenosylcobinamide-phosphate guanylyltransferase (EC 2.7.7.62); adenosylcobinamide kinase (EC 2.7.1.156). Genes: HMPREF1705_04576 (A0A0T5XAD2)
  adenosylcob(III)inamide phosphate + GTP + H(+) = adenosylcob(III)inamide-GDP + diphosphate [RHEA:22712]
  adenosylcob(III)inamide + ATP = adenosylcob(III)inamide phosphate + ADP + H(+) [RHEA:15769]
  adenosylcob(III)inamide + GTP = adenosylcob(III)inamide phosphate + GDP + H(+) [RHEA:15765]
Step 7 of 7: adenosylcobinamide-GDP ribazoletransferase (EC 2.7.8.26). Genes: cobS (HMPREF1705_04578, A0A0T5XAB3)
  alpha-ribazole + adenosylcob(III)inamide-GDP = adenosylcob(III)alamin + GMP + H(+) [RHEA:16049]
  alpha-ribazole 5'-phosphate + adenosylcob(III)inamide-GDP = adenosylcob(III)alamin 5'-phosphate + GMP + H(+) [RHEA:23560]

Not placed at a step:
Member: threonine-phosphate decarboxylase (EC 4.1.1.81). Genes: HMPREF1705_02641 (A0A0T5XAR7)
  O-phospho-L-threonine + H(+) = (R)-1-aminopropan-2-yl phosphate + CO2 [RHEA:11492]
Other members. Genes: cobD (HMPREF1705_02640, A0A0T5XCD0)
